ADP-L-glycero-beta-D-manno-heptose biosynthesis in Rhodoferax lacus

Class: Nucleotide-sugar biosynthesis. Proteins placed by automatic annotation (unreviewed entries).

Sub-pathway: ADP-L-glycero-beta-D-manno-heptose from D-glycero-beta-D-manno-heptose 7-phosphate
Step 4 of 4: ADP-glyceromanno-heptose 6-epimerase (EC 5.1.3.20). Genes: rfaD (DIC66_10175, A0A3E1RC74)
  ADP-D-glycero-beta-D-manno-heptose = ADP-L-glycero-beta-D-manno-heptose [RHEA:17577]
